One subsystem of EMBL GEMs Riemerella columbipharyngis DSM 24015, a genome-scale metabolic model of Riemerella columbipharyngis DSM 24015: 9 reactions and 8 genes.
The model file names no subsystems; reactions are grouped by the subsystem or pathway that their identifiers have in BiGG, VMH, KEGG or MetaCyc, so a group may be only a fragment of its pathway.

1. Aspartate-semialdehyde dehydrogenase, EC 1.2.1.11
   L-Aspartate 4-semialdehyde + Nicotinamide adenine dinucleotide phosphate + Phosphate ⇌ 4-Phospho-L-aspartate + H+ + Nicotinamide adenine dinucleotide phosphate - reduced  (cytosol)
   Genes: WP_092736001.1

2. Aspartate kinase, EC 2.7.2.4
   L-Aspartate + ATP ⇌ 4-Phospho-L-aspartate + ADP  (cytosol)
   Genes: WP_092735590.1

3. L-allo-threonine dehydrogenase, EC 1.1.1.381
   L-Allo-threonine + Nicotinamide adenine dinucleotide phosphate ⇌ L-2-Amino-3-oxobutanoate + H+ + Nicotinamide adenine dinucleotide phosphate - reduced  (cytosol)
   Genes: WP_092736395.1

4. Dihydrodipicolinate synthase
   L-Aspartate 4-semialdehyde + Pyruvate → 2,3-Dihydrodipicolinate + H+ + 2 H2O  (cytosol)
   Genes: WP_092735604.1

5. Dihydrodipicolinate reductase (NADPH), EC 1.3.1.26
   2,3-Dihydrodipicolinate + H+ + Nicotinamide adenine dinucleotide phosphate - reduced → Nicotinamide adenine dinucleotide phosphate + 2,3,4,5-Tetrahydrodipicolinate  (cytosol)
   Genes: WP_092737809.1

6. Tetrahydrodipicolinate succinylase, EC 2.3.1.117
   H2O + Succinyl-CoA + 2,3,4,5-Tetrahydrodipicolinate → Coenzyme A + N-Succinyl-2-L-amino-6-oxoheptanedioate  (cytosol)
   Genes: WP_092736317.1

7. Succinyldiaminopimelate transaminase, EC 2.6.1.17
   2-Oxoglutarate + N-Succinyl-LL-2,6-diaminoheptanedioate ⇌ L-Glutamate + N-Succinyl-2-L-amino-6-oxoheptanedioate  (cytosol)
   Genes: WP_092737216.1

8. Succinyl-diaminopimelate desuccinylase, EC 3.5.1.18
   H2O + N-Succinyl-LL-2,6-diaminoheptanedioate → LL-2,6-Diaminoheptanedioate + Succinate  (cytosol)

9. Diaminopimelate epimerase, EC 5.1.1.7
   LL-2,6-Diaminoheptanedioate ⇌ Meso-2,6-Diaminoheptanedioate  (cytosol)
   Genes: WP_092736109.1

Subsystem: Threonine and Lysine Metabolism